Cell wall polysaccharide biosynthesis in Mycobacterium lacus

Class: Cell wall biogenesis. Proteins placed by automatic annotation (unreviewed entries).

Other members. Genes: aftA (MLAC_44410, A0A7I7NUE2)
